Regulon: 29216.t000001 targets
Species: Ricinus communis
Database: PlantRegMap
Method: promoter motif matches that lie in conserved elements or pass the FunTFBS conservation filter

Targets with a functional binding site (FunTFBS) (5):
27777.t000012 29661.t000013 29801.t000103 29822.t000125 29889.t000177

Targets with a motif in a conserved element (43):
28192.t000013, 28202.t000006, 28208.t000003, 28838.t000008, 28883.t000041, 29631.t000063, 29656.t000018, 29677.t000007, 29680.t000021, 29726.t000075, 29737.t000066, 29738.t000046, 29739.t000051, 29814.t000028, 29826.t000008, 29848.t000066, 29908.t000209, 29929.t000003, 29937.t000003, 29968.t000031, 30005.t000030, 30026.t000039, 30068.t000047, 30068.t000120, 30072.t000043,
30115.t000019, 30138.t000071, 30138.t000239, 30147.t000297, 30147.t000701, 30169.t000012, 30169.t000013, 30169.t000254, 30169.t000255, 30170.t000496, 30170.t000722, 30174.t000045, 30174.t000192, 30184.t000022, 30190.t000120, 30190.t000418, 30190.t000559, 30205.t000047
